Organism: Nomascus leucogenys. Proteins placed by automatic annotation (unreviewed entries).

Member: N-acylneuraminate cytidylyltransferase (EC 2.7.7.43). Genes: CMAS (G1QYJ9)
  an N-acylneuraminate + CTP = a CMP-N-acyl-beta-neuraminate + diphosphate [RHEA:11344]
Member: CMP-N-acetylneuraminate monooxygenase (EC 1.14.18.2). Genes: LOC100581695 (G1QQM2)
  CMP-N-acetyl-beta-neuraminate + 2 Fe(II)-[cytochrome b5] + O2 + 2 H(+) = CMP-N-glycoloyl-beta-neuraminate + 2 Fe(III)-[cytochrome b5] + H2O [RHEA:16145]

Pathway: N-acetylneuraminate metabolism (amino-sugar metabolism) in Nomascus leucogenys.
